O-Antigen nucleotide sugar biosynthesis - Buttiauxella selenatireducens
KEGG pathway bsel00541
Organism: Buttiauxella selenatireducens (Prokaryotes > Bacteria > Enterobacteria > Buttiauxella)
Genes are placed on KEGG's reference pathway by orthology. The organism may not use every step.
Only part of this genome's gene assignments is listed here.
Class: Metabolism > Glycan biosynthesis and metabolism

## ADP-LDmanHep biosynthesis, sedoheptulose-7P => ADP-LDmanHep (module M00064, complete in this genome)
Step 1: Sedoheptulose 7-phosphate <=> D-glycero-beta-D-manno-Heptose 7-phosphate (R05645, EC 5.3.1.28). Catalysed by D-sedoheptulose 7-phosphate isomerase: lpcA (RHD99_19415).
Step 2: D-glycero-beta-D-manno-Heptose 7-phosphate => D-glycero-beta-D-manno-Heptose 1,7-bisphosphate. ATP + D-glycero-beta-D-manno-Heptose 7-phosphate <=> ADP + D-glycero-beta-D-manno-Heptose 1,7-bisphosphate (R05646, EC 2.7.1.167). Catalysed by D-beta-D-heptose 7-phosphate kinase / D-beta-D-heptose 1-phosphate adenosyltransferase: hldE (RHD99_20455).
Step 3: D-glycero-beta-D-manno-Heptose 1,7-bisphosphate => D-glycero-beta-D-manno-Heptose 1-phosphate. D-glycero-beta-D-manno-Heptose 1,7-bisphosphate + H2O <=> D-glycero-beta-D-manno-Heptose 1-phosphate + Orthophosphate (R05647, EC 3.1.3.82). Catalysed by D-glycero-D-manno-heptose 1,7-bisphosphate phosphatase: gmhB (RHD99_19570).
Step 4: D-glycero-beta-D-manno-Heptose 1-phosphate => ADP-D-glycero-beta-D-manno-heptose. ATP + D-glycero-beta-D-manno-Heptose 1-phosphate <=> Diphosphate + ADP-D-glycero-beta-D-manno-heptose (R05644, EC 2.7.7.70). Catalysed by D-beta-D-heptose 7-phosphate kinase / D-beta-D-heptose 1-phosphate adenosyltransferase: hldE.
Step 5: ADP-D-glycero-beta-D-manno-heptose <=> ADP-L-glycero-beta-D-manno-heptose (R05176, EC 5.1.3.20). Catalysed by ADP-L-glycero-D-manno-heptose 6-epimerase: rfaD (RHD99_23440).

## CMP-KDO biosynthesis, ribulose-5P => CMP-KDO (module M00063, complete in this genome)
Step 1: D-Ribulose 5-phosphate <=> D-Arabinose 5-phosphate. D-Arabinose 5-phosphate <=> D-Ribulose 5-phosphate (R01530, EC 5.3.1.13). Catalysed by arabinose-5-phosphate isomerase: kdsD (RHD99_02375).
Step 2: D-Arabinose 5-phosphate => 3-Deoxy-D-manno-octulosonate 8-phosphate. 3-Deoxy-D-manno-octulosonate 8-phosphate + Orthophosphate <=> Phosphoenolpyruvate + D-Arabinose 5-phosphate + H2O (R03254, EC 2.5.1.55). Catalysed by 2-dehydro-3-deoxyphosphooctonate aldolase (KDO 8-P synthase): kdsA (RHD99_13185).
Step 3: 3-Deoxy-D-manno-octulosonate 8-phosphate => 3-Deoxy-D-manno-octulosonate. 3-Deoxy-D-manno-octulosonate 8-phosphate + H2O <=> 3-Deoxy-D-manno-octulosonate + Orthophosphate (R03350, EC 3.1.3.45). Catalysed by 3-deoxy-D-manno-octulosonate 8-phosphate phosphatase (KDO 8-P phosphatase): kdsC (RHD99_02370).
Step 4: 3-Deoxy-D-manno-octulosonate => CMP-3-deoxy-D-manno-octulosonate. CTP + 3-Deoxy-D-manno-octulosonate <=> Diphosphate + CMP-3-deoxy-D-manno-octulosonate (R03351, EC 2.7.7.38). Catalysed by 3-deoxy-manno-octulosonate cytidylyltransferase (CMP-KDO synthetase): kdsB (RHD99_16460).

## dTDP-L-Rha biosynthesis, Glc-1P => dTDP-L-Rha (module M00793, complete in this genome)
Step 1: D-Glucose 1-phosphate => dTDP-glucose. dTTP + D-Glucose 1-phosphate <=> Diphosphate + dTDP-glucose (R02328, EC 2.7.7.24). Catalysed by glucose-1-phosphate thymidylyltransferase: rfbA (RHD99_08065).
Step 2: dTDP-glucose => dTDP-4-oxo-6-deoxy-D-glucose. dTDP-glucose <=> dTDP-4-oxo-6-deoxy-D-glucose + H2O (R06513, EC 4.2.1.46). Catalysed by dTDP-glucose 4,6-dehydratase: rfbB (RHD99_08055).
Step 3: dTDP-4-oxo-6-deoxy-D-glucose <=> dTDP-4-dehydro-beta-L-rhamnose (R06514, EC 5.1.3.13). Catalysed by dTDP-4-dehydrorhamnose 3,5-epimerase: rfbC (RHD99_02890).
Step 4: dTDP-4-dehydro-beta-L-rhamnose => dTDP-L-rhamnose. dTDP-L-rhamnose + NADP+ <=> dTDP-4-dehydro-beta-L-rhamnose + NADPH + H+ (R02777, EC 1.1.1.133). Catalysed by dTDP-4-dehydrorhamnose reductase: rfbD (RHD99_08060).

## Und-P-alpha-L-Ara4N biosynthesis, UDP-Glc => UDP-L-Ara4FN => Und-P-alpha-L-Ara4N (module M00761, complete in this genome)
Step 1: UDP-glucose => UDP-glucuronate. Reaction R00286.
Step 2: UDP-glucuronate => UDP-L-Ara4O. Reaction R07658.
Step 3: UDP-L-Ara4O => UDP-L-Ara4N. UDP-L-Ara4O + L-Glutamate <=> UDP-L-Ara4N + 2-Oxoglutarate (R07659, EC 2.6.1.87). Catalysed by UDP-4-amino-4-deoxy-L-arabinose-oxoglutarate aminotransferase: arnB (RHD99_16095).
Step 4: UDP-L-Ara4N => UDP-L-Ara4FN. Reaction R07660.
Step 5: UDP-L-Ara4FN => Undecaprenyl phosphate alpha-L-Ara4FN. UDP-L-Ara4FN + di-trans,poly-cis-Undecaprenyl phosphate <=> Undecaprenyl phosphate alpha-L-Ara4FN + UDP (R07661, EC 2.4.2.53). Catalysed by undecaprenyl-phosphate 4-deoxy-4-formamido-L-arabinose transferase: arnC (RHD99_16090).
Step 6: Undecaprenyl phosphate alpha-L-Ara4FN => Undecaprenyl phosphate alpha-L-Ara4N. Undecaprenyl phosphate alpha-L-Ara4FN + H2O <=> Undecaprenyl phosphate alpha-L-Ara4N + Formate (R07662, EC 3.5.1.-). Catalysed by undecaprenyl phosphate-alpha-L-ara4FN deformylase: arnD (RHD99_16080).

## GDP-DDmanHep biosynthesis, sedoheptulose-7P => GDP-DDmanHep (module M01028, partly present)
Step 1: Sedoheptulose 7-phosphate <=> D-glycero-alpha-D-manno-Heptose 7-phosphate (R09769, EC 5.3.1.28). Catalysed by D-sedoheptulose 7-phosphate isomerase: lpcA.
Step 2: D-glycero-alpha-D-manno-Heptose 7-phosphate => D-glycero-alpha-D-manno-Heptose 1,7-bisphosphate. Reaction R09770.
Step 3: D-glycero-alpha-D-manno-Heptose 1,7-bisphosphate => D-glycero-alpha-D-manno-Heptose 1-phosphate. D-glycero-alpha-D-manno-Heptose 1,7-bisphosphate + H2O <=> D-glycero-alpha-D-manno-Heptose 1-phosphate + Orthophosphate (R09771, EC 3.1.3.83). Catalysed by D-glycero-D-manno-heptose 1,7-bisphosphate phosphatase: gmhB.
Step 4: D-glycero-alpha-D-manno-Heptose 1-phosphate => GDP-D-glycero-alpha-D-manno-heptose. Reaction R09772.

## Further reactions
- dTDP-4-oxo-6-deoxy-D-glucose => dTDP-4-amino-4,6-dideoxy-D-galactose. dTDP-4-amino-4,6-dideoxy-D-galactose + 2-Oxoglutarate <=> dTDP-4-oxo-6-deoxy-D-glucose + L-Glutamate (R04438, EC 2.6.1.59). Catalysed by dTDP-4-amino-4,6-dideoxygalactose transaminase: rffA (RHD99_22970).
- GDP-mannose => GDP-4-dehydro-6-deoxy-D-mannose. GDP-mannose <=> GDP-4-dehydro-6-deoxy-D-mannose + H2O (R00888, EC 4.2.1.47). Catalysed by GDPmannose 4,6-dehydratase: gmd (RHD99_07995).
- UDP-N-acetyl-alpha-D-glucosamine <=> UDP-N-acetyl-D-mannosamine (R00420, EC 5.1.3.14). Catalysed by UDP-N-acetylglucosamine 2-epimerase (non-hydrolysing): wecB (RHD99_22985).
- D-Mannose 1-phosphate <=> GDP-mannose. GTP + D-Mannose 1-phosphate <=> Diphosphate + GDP-mannose (R00885, EC 2.7.7.13). Catalysed by mannose-1-phosphate guanylyltransferase: cpsB (RHD99_08015).
- N-Acetylneuraminate => N-Acetyl-D-mannosamine. N-Acetylneuraminate <=> N-Acetyl-D-mannosamine + Pyruvate (R01811, EC 4.1.3.3). Catalysed by N-acetylneuraminate lyase: nanA (RHD99_02290).
- D-Glucose 1-phosphate <=> UDP-glucose. UTP + D-Glucose 1-phosphate <=> Diphosphate + UDP-glucose (R00289, EC 2.7.7.9). Catalysed by UTP--glucose-1-phosphate uridylyltransferase: galF (RHD99_08050), galU (RHD99_13045).
- N-Acetyl-alpha-D-glucosamine 1-phosphate => UDP-N-acetyl-alpha-D-glucosamine. UTP + N-Acetyl-alpha-D-glucosamine 1-phosphate <=> Diphosphate + UDP-N-acetyl-alpha-D-glucosamine (R00416, EC 2.7.7.23). Catalysed by bifunctional UDP-N-acetylglucosamine pyrophosphorylase / glucosamine-1-phosphate N-acetyltransferase: glmU (RHD99_23845).

## Modules complete in this genome
- CMP-KDO biosynthesis, ribulose-5P => CMP-KDO (M00063)
- ADP-LDmanHep biosynthesis, sedoheptulose-7P => ADP-LDmanHep (M00064)
- Und-P-alpha-L-Ara4N biosynthesis, UDP-Glc => UDP-L-Ara4FN => Und-P-alpha-L-Ara4N (M00761)
- dTDP-L-Rha biosynthesis, Glc-1P => dTDP-L-Rha (M00793)
- UDP-ManNAcA biosynthesis, UDP-GlcNAc => UDP-ManNAcA (M01014)
- dTDP-D-Fuc4NAc biosynthesis, Glc-1P => dTDP-D-Fuc4NAc (M01025)
